L-cysteine biosynthesis in Maribrevibacterium harenarium

Class: Amino-acid biosynthesis. Proteins placed by automatic annotation (unreviewed entries).

Sub-pathway: L-cysteine from L-serine
Step 1 of 2: serine O-acetyltransferase (EC 2.3.1.30). Genes: cysE (FJM67_03660, A0A501X2T2)
  L-serine + acetyl-CoA = O-acetyl-L-serine + CoA [RHEA:24560]
Step 2 of 2: cysteine synthase (EC 2.5.1.47). Genes: cysK (FJM67_13360, A0A501WMF5), cysM (FJM67_07510, A0A501WT18)
  O-acetyl-L-serine + hydrogen sulfide = L-cysteine + acetate [RHEA:14829]
